Organism: Eutrema salsugineum. Proteins placed by automatic annotation (unreviewed entries).

Member: deoxyhypusine monooxygenase (EC 1.14.99.29). Genes: EUTSA_v10006107mg (V4LKJ2)
  [eIF5A protein]-deoxyhypusine + AH2 + O2 = [eIF5A protein]-hypusine + A + H2O [RHEA:14101]

Pathway: eIF5A hypusination (protein modification) in Eutrema salsugineum.
